1-deoxy-D-xylulose 5-phosphate biosynthesis in Bradyrhizobium commune

Class: Metabolic intermediate biosynthesis. Proteins placed by automatic annotation (unreviewed entries).

Sub-pathway: 1-deoxy-D-xylulose 5-phosphate from D-glyceraldehyde 3-phosphate and pyruvate
Step 1 of 1: 1-deoxy-D-xylulose-5-phosphate synthase (EC 2.2.1.7). Genes: dxs (IC761_26005, A0A7S9D2G4)
  D-glyceraldehyde 3-phosphate + pyruvate + H(+) = 1-deoxy-D-xylulose 5-phosphate + CO2 [RHEA:12605]
